One subsystem of Lactobacillus gorillae strain KZ01(T)=JCM19575(T)=DSM28356(T) (Tjmoutinho/Lactobacillus), a genome-scale metabolic model of Limosilactobacillus gorillae: 10 reactions and 10 genes.
The model file names no subsystems; reactions are grouped by the subsystem or pathway that their identifiers have in BiGG, VMH, KEGG or MetaCyc, so a group may be only a fragment of its pathway.

reaction | equation | compartment | EC | gene rule | PMID
Methylthioadenosine methylthioribohydrolase | H2O + 5-Methylthioadenosine <=> Adenine + 5-Methylthio-D-ribose | cytosol | 3.2.2.16, 3.2.2.9 | 1450649_._3_._peg_._917 and 1450649_._3_._peg_._917 | -
S-Adenosyl-L-homocysteine homocysteinylribohydrolase | H2O + S-Adenosyl-homocysteine <=> Adenine + S-Ribosylhomocysteine | cytosol | 3.2.2.9 | 1450649_._3_._peg_._917 and 1450649_._3_._peg_._917 | -
3-Mercaptolactate:NAD+ oxidoreductase | NAD + 3-Mercaptolactate <=> NADH + H+ + Mercaptopyruvate | cytosol | 1.1.1.27 | 1450649_._3_._peg_._476 or 1450649_._3_._peg_._752 or 1450649_._3_._peg_._781 | -
2-keto-4-methylthiobutyrate transamination | L-Glutamate + 4-methylthio 2-oxobutyrate <=> 2-Oxoglutarate + L-Methionine | cytosol | 2.6.1.5, 2.6.1.57 | 1450649_._3_._peg_._1061 | -
S-Adenosyl-L-methionine:L-homocysteine S-methyltransferase | S-Adenosyl-L-methionine + Homocysteine <=> S-Adenosyl-homocysteine + L-Methionine + H+ | cytosol | 2.1.1.10 | 1450649_._3_._peg_._884 | -
ATP:L-methionine S-adenosyltransferase | H2O + ATP + L-Methionine => Phosphate + PPi + S-Adenosyl-L-methionine + H+ | cytosol | 2.5.1.6 | 1450649_._3_._peg_._1247 | -
5-Methyltetrahydrofolate:L-homocysteine S-methyltransferase | L-Methionine + Tetrahydrofolate => Homocysteine + 5-Methyltetrahydrofolate | cytosol | 2.1.1.13 | - | -
Succinyl-CoA:L-homoserine O-succinyltransferase | Succinyl-CoA + L-Homoserine => CoA + O-Succinyl-L-homoserine | cytosol | 2.3.1.46 | 1450649_._3_._peg_._1057 | -
O3-acetyl-L-serine:hydrogen-sulfide 2-amino-2-carboxyethyltransferase | H2S + O-Acetyl-L-serine => Acetate + L-Cysteine | cytosol | 2.5.1.47, 2.5.1.65 | 1450649_._3_._peg_._1056 | -
L-Cysteine hydrogen-sulfide-lyase (deaminating; pyruvate-forming) | H2O + L-Cysteine => NH3 + Pyruvate + H+ + H2S | cytosol | 4.1.99.1, 4.4.1.1, 4.4.1.28 | 1450649_._3_._peg_._339 | -

Subsystem: Cysteine and methionine metabolism